Hexose metabolism in Ooceraea biroi

Class: Carbohydrate metabolism. Proteins placed by automatic annotation (unreviewed entries).

Member: aldose 1-epimerase (EC 5.1.3.3). Genes: X777_03380 (A0A026X2U9)
  alpha-D-glucose = beta-D-glucose [RHEA:10264]
  alpha-D-galactose = beta-D-galactose [RHEA:28675]
Member: hexokinase (EC 2.7.1.1); glucokinase (EC 2.7.1.2). Genes: X777_00489 (A0A026WTR8)
  D-glucose + ATP = D-glucose 6-phosphate + ADP + H(+) [RHEA:17825]
  a D-hexose + ATP = a D-hexose 6-phosphate + ADP + H(+) [RHEA:22740]
  D-fructose + ATP = D-fructose 6-phosphate + ADP + H(+) [RHEA:16125]
Member: hexokinase (EC 2.7.1.1); glucokinase (EC 2.7.1.2). Genes: X777_06374 (A0A026WB59)
  D-glucose + ATP = D-glucose 6-phosphate + ADP + H(+) [RHEA:17825]
  a D-hexose + ATP = a D-hexose 6-phosphate + ADP + H(+) [RHEA:22740]
  D-fructose + ATP = D-fructose 6-phosphate + ADP + H(+) [RHEA:16125]
  D-mannose + ATP = D-mannose 6-phosphate + ADP + H(+) [RHEA:11028]
